Pathway: Cobalamin transport and metabolism - Streptomyces niveus
KEGG pathway snw04980
Organism: Streptomyces niveus (Prokaryotes > Bacteria > Actinomycetota > Streptomyces)
Projected from a reference pathway through KEGG orthologs, so not all of it need apply to this organism.
Class: Organismal Systems > Digestive system

Interactions and regulation (reference wiring, genes placed by orthology):
  BBN63_09965 [MMAB] activates Cob(II)alamin by binding.
  Cobamide coenzyme activates BBN63_30260 [MUT]/BBN63_30265 [MUT].
  Cobamide coenzyme binds BBN63_09850 [MMAA]/BBN63_30270 [MMAA].
  BBN63_09850 [MMAA]/BBN63_30270 [MMAA] binds BBN63_30260 [MUT]/BBN63_30265 [MUT].

Genes:
  BBN63_09965: ATP:cob(I)alamin adenosyltransferase [K00798; EC 2.5.1.17]
  BBN63_09850: transporter [K07588; EC 3.6.5.-]
  BBN63_30270: ATPase/protein kinase [K07588; EC 3.6.5.-]
  BBN63_30260: methylmalonyl-CoA mutase [K01847; EC 5.4.99.2]
  BBN63_30265: methylmalonyl-CoA mutase [K01847; EC 5.4.99.2]
  BBN63_28280: methionine synthase [K00548; EC 2.1.1.13]
